Purine salvage in Acidithiobacillus ferrooxidans ATCC 23270

Genome GCF_000021485.1 (Other_Proteobacteria); 3 of 5 orthologous groups present.

- XapA, Purine nucleoside phosphorylase (COG0005; EC 2.4.2.1): AFE_RS01725 (WP_012536109.1, 270 aa)
  (1) a purine D-ribonucleoside + phosphate = a purine nucleobase + alpha-D-ribose 1-phosphate. (2) a purine 2'-deoxy-D-ribonucleoside + phosphate = a purine nucleobase + 2-deoxy-alpha-D-ribose 1-phosphate
- Apt, Adenine/guanine phosphoribosyltransferases (COG0503; EC 2.4.2.7): AFE_RS02540 (WP_012536193.1, 189 aa)
  AMP + diphosphate = 5-phospho-alpha-D-ribose 1-diphosphate + adenine
- HptA, Hypoxanthine-guanine phosphoribosyltransferase (COG0634; EC 2.4.2.8): AFE_RS01720 (WP_180830472.1, 182 aa)
  IMP + diphosphate = hypoxanthine + 5-phospho-alpha-D-ribose 1-diphosphate
Not found in this genome: DeoD (COG0813), Hpt1 (COG2236)
